One subsystem of EMBL GEMs Nocardia cyriacigeorgica GUH 2, a genome-scale metabolic model of Nocardia cyriacigeorgica GUH 2: 19 reactions and 21 genes.
The model file names no subsystems; reactions are grouped by the subsystem or pathway that their identifiers have in BiGG, VMH, KEGG or MetaCyc, so a group may be only a fragment of its pathway.

reaction | equation | compartment | EC | gene rule | PMID
3-deoxy-D-arabino-heptulosonate 7-phosphate synthetase | D-Erythrose 4-phosphate + H2O + Phosphoenolpyruvate → 2-Dehydro-3-deoxy-D-arabino-heptonate 7-phosphate + Phosphate | cytosol | 2.5.1.54 | WP_014348918.1 or WP_014350098.1 | -
3-dehydroquinate synthase | 2-Dehydro-3-deoxy-D-arabino-heptonate 7-phosphate → 3-Dehydroquinate + Phosphate | cytosol | 4.2.3.4 | WP_014351753.1 | -
3-dehydroquinate dehydratase, irreversible | 3-Dehydroquinate → 3-Dehydroshikimate + H2O | cytosol | 4.2.1.10 | WP_014353556.1 | -
Shikimate dehydrogenase | 3-Dehydroshikimate + H+ + NADPH ⇌ NADP+ + Shikimate | cytosol | 1.1.1.282 | WP_014351756.1 | -
Shikimate kinase | ATP + Shikimate → ADP + H+ + Shikimate 5-phosphate | cytosol | 2.7.1.71 | WP_014351752.1 | -
3-phosphoshikimate 1-carboxyvinyltransferase | Phosphoenolpyruvate + Shikimate 5-phosphate ⇌ 5-O-(1-Carboxyvinyl)-3-phosphoshikimate + Phosphate | cytosol | 2.5.1.19 | WP_014352529.1 | -
Chorismate synthase | 5-O-(1-Carboxyvinyl)-3-phosphoshikimate → Chorismate + Phosphate | cytosol | 4.2.3.5 | WP_048834251.1 | -
Anthranilate synthase | Chorismate + L-Glutamine → Anthranilate + L-Glutamate + H+ + Pyruvate | cytosol | 4.1.3.27 | WP_014350268.1 or WP_014351243.1 | -
Anthranilate phosphoribosyltransferase | Anthranilate + 5-Phospho-alpha-D-ribose 1-diphosphate → Diphosphate + N-(5-Phospho-D-ribosyl)anthranilate | cytosol | 2.4.2.18 | WP_014350092.1 | -
Phosphoribosylanthranilate isomerase (irreversible) | N-(5-Phospho-D-ribosyl)anthranilate → 1-(2-Carboxyphenylamino)-1-deoxy-D-ribulose 5-phosphate | cytosol | 5.3.1.24 | WP_048833235.1 | -
Indole-3-glycerol-phosphate synthase | 1-(2-Carboxyphenylamino)-1-deoxy-D-ribulose 5-phosphate + H+ → C'-(3-Indolyl)-glycerol 3-phosphate + CO2 + H2O | cytosol | 4.1.1.48 | WP_014350270.1 | -
Tryptophan synthase (indoleglycerol phosphate) | C'-(3-Indolyl)-glycerol 3-phosphate + L-Serine → Glyceraldehyde 3-phosphate + H2O + L-Tryptophan | cytosol | 4.2.1.20 | WP_014350271.1 and WP_014350272.1 | -
Tryptophan synthase (indoleglycerol phosphate) | C'-(3-Indolyl)-glycerol 3-phosphate → Glyceraldehyde 3-phosphate + Indole | cytosol | 4.2.1.20 | WP_014350271.1 and WP_014350272.1 | -
Tryptophan synthase (indole) | Indole + L-Serine → H2O + L-Tryptophan | cytosol | 4.2.1.20 | WP_014351755.1 or (WP_014350271.1 and WP_014350272.1) | -
Phenylalanine transaminase | 2-Oxoglutarate + L-Phenylalanine ⇌ L-Glutamate + Phenylpyruvate | cytosol | 2.6.1.9 | WP_014348546.1 or WP_014352980.1 or WP_048833735.1 | -
Tyrosine transaminase | 2-Oxoglutarate + L-Tyrosine ⇌ 3-(4-Hydroxyphenyl)pyruvate + L-Glutamate | cytosol | 2.6.1.1, 2.6.1.5, 2.6.1.57 | WP_014348546.1 or WP_048833735.1 | -
Chorismate mutase | Chorismate → Prephenate | cytosol | 5.4.99.5 | - | -
Prephenate dehydrogenase | NAD+ + Prephenate → 3-(4-Hydroxyphenyl)pyruvate + CO2 + NADH | cytosol | 1.3.1.12 | WP_081505265.1 | -
Prephenate dehydratase | H+ + Prephenate → CO2 + H2O + Phenylpyruvate | cytosol | 4.2.1.91 | WP_048832501.1 | -

Subsystem: Tyrosine, Tryptophan, and Phenylalanine Metabolism